Organism: Triticum aestivum
Source: MapMan bin assignment (PLAZA 5.0)

Genes assigned to this bin (3):
- LOC123076056 (delta(7)-sterol-C5(6)-desaturase)
- LOC123059923 (delta(7)-sterol-C5(6)-desaturase)
- LOC123068378 (delta(7)-sterol-C5(6)-desaturase)

MapMan bin: Lipid metabolism > phytosterol biosynthesis > plant sterol pathway > delta7-sterol C-5 desaturase
Identifier: 5.5.1.5
Parent bin: Lipid metabolism > phytosterol biosynthesis > plant sterol pathway
